Organism: Novosphingobium umbonatum. Proteins placed by automatic annotation (unreviewed entries).

Sub-pathway: 5,6,7,8-tetrahydrofolate from 7,8-dihydrofolate
Step 1 of 1: dihydrofolate reductase (EC 1.5.1.3). Genes: EOE18_12310 (A0A437N2X8)
  (6S)-5,6,7,8-tetrahydrofolate + NADP(+) = 7,8-dihydrofolate + NADPH + H(+) [RHEA:15009]

Not placed at a step:
Other members. Genes: folK (EOE18_03395, A0A3S2UWQ0)

Pathway: tetrahydrofolate biosynthesis (cofactor biosynthesis) in Novosphingobium umbonatum.
